A KEGG organism pathway
Organism: Hydra vulgaris (swiftwater hydra) (Eukaryotes > Animals > other Eumetazoa > Cnidarians)
Derived from the reference map by orthology, which does not show that the pathway is active here.

Reaction sequence 1:
1. D-Fructose 6-phosphate => D-Glucosamine 6-phosphate. L-Glutamine + D-Fructose 6-phosphate <=> L-Glutamate + D-Glucosamine 6-phosphate (R00768, EC 2.6.1.16). Catalysed by glutamine---fructose-6-phosphate transaminase (isomerizing): LOC100200842 (100200842).
2. D-Glucosamine 6-phosphate => N-Acetyl-D-glucosamine 6-phosphate. Acetyl-CoA + D-Glucosamine 6-phosphate <=> CoA + N-Acetyl-D-glucosamine 6-phosphate (R02058, EC 2.3.1.4). Catalysed by glucosamine-phosphate N-acetyltransferase: LOC100211346 (100211346), LOC101235059 (101235059).
3. N-Acetyl-D-glucosamine 6-phosphate <=> N-Acetyl-alpha-D-glucosamine 1-phosphate (R08193, EC 5.4.2.3). Catalysed by phosphoacetylglucosamine mutase: LOC100213529 (100213529).
4. N-Acetyl-alpha-D-glucosamine 1-phosphate => UDP-N-acetyl-alpha-D-glucosamine. UTP + N-Acetyl-alpha-D-glucosamine 1-phosphate <=> Diphosphate + UDP-N-acetyl-alpha-D-glucosamine (R00416, EC 2.7.7.23). Catalysed by UDP-N-acetylglucosamine/UDP-N-acetylgalactosamine diphosphorylase: LOC100212797 (100212797).

Reaction sequence 2:
1. alpha-D-Glucose => alpha-D-Glucose 6-phosphate. ATP + alpha-D-Glucose <=> ADP + alpha-D-Glucose 6-phosphate (R01786, EC 2.7.1.1). Catalysed by hexokinase: LOC100212254 (100212254).
2. alpha-D-Glucose 6-phosphate <=> D-Glucose 1-phosphate. D-Glucose 1-phosphate <=> alpha-D-Glucose 6-phosphate (R00959, EC 5.4.2.2). Catalysed by phosphoglucomutase: LOC100214271 (100214271); phosphoglucomutase / phosphopentomutase: LOC100199039 (100199039), LOC100209776 (100209776).
3. D-Glucose 1-phosphate <=> UDP-glucose. UTP + D-Glucose 1-phosphate <=> Diphosphate + UDP-glucose (R00289, EC 2.7.7.9). Catalysed by UTP--glucose-1-phosphate uridylyltransferase: LOC100198937 (100198937).

Reaction sequence 3:
1. D-Mannose => D-Mannose 6-phosphate. ATP + D-Mannose <=> ADP + D-Mannose 6-phosphate (R01326, EC 2.7.1.1). Catalysed by hexokinase: LOC100212254.
2. D-Mannose 6-phosphate <=> D-Mannose 1-phosphate (R01818, EC 5.4.2.8). Catalysed by phosphomannomutase: LOC100208165 (100208165).
3. D-Mannose 1-phosphate <=> GDP-mannose. GTP + D-Mannose 1-phosphate <=> Diphosphate + GDP-mannose (R00885, EC 2.7.7.13). Catalysed by mannose-1-phosphate guanylyltransferase: LOC100206733 (100206733), LOC100213649 (100213649).

Reaction sequence 4:
1. L-Fucose => L-Fucose 1-phosphate. ATP + L-Fucose <=> ADP + L-Fucose 1-phosphate (R03161, EC 2.7.1.52). Catalysed by fucokinase: LOC101234558 (101234558).
2. L-Fucose 1-phosphate <=> GDP-L-fucose. GTP + L-Fucose 1-phosphate <=> Diphosphate + GDP-L-fucose (R01951, EC 2.7.7.30). Catalysed by fucose-1-phosphate guanylyltransferase: LOC100207743 (100207743).

Reaction sequence 5 (genes listed for only part of it):
1. UDP-glucose => UDP-glucuronate. UDP-glucose + H2O + 2 NAD+ <=> UDP-glucuronate + 2 NADH + 2 H+ (R00286, EC 1.1.1.22). Catalysed by UDPglucose 6-dehydrogenase: LOC100208824 (100208824).
2. UDP-glucuronate => UDP-D-xylose. UDP-glucuronate <=> UDP-D-xylose + CO2 (R01384, EC 4.1.1.35). Catalysed by UDP-glucuronate decarboxylase: LOC101238517 (101238517).
3. UDP-D-xylose <=> UDP-L-arabinose. Reaction R01473. No gene is listed for this step.

Further reactions:
N-Acetyl-alpha-D-galactosamine 1-phosphate <=> UDP-N-acetyl-D-galactosamine. UTP + N-Acetyl-alpha-D-galactosamine 1-phosphate <=> Diphosphate + UDP-N-acetyl-D-galactosamine (R10183, EC 2.7.7.83). Catalysed by UDP-N-acetylglucosamine/UDP-N-acetylgalactosamine diphosphorylase: LOC100212797.
N-Acetyl-D-glucosamine => N-Acetyl-D-glucosamine 6-phosphate. ATP + N-Acetyl-D-glucosamine <=> ADP + N-Acetyl-D-glucosamine 6-phosphate (R01201, EC 2.7.1.59). Catalysed by N-acetylglucosamine kinase: LOC100215765 (100215765).
D-Fructose 6-phosphate <=> D-Mannose 6-phosphate. D-Mannose 6-phosphate <=> D-Fructose 6-phosphate (R00772, EC 5.3.1.8). Catalysed by mannose-6-phosphate isomerase: LOC100212385 (100212385).
alpha-D-Galactose 1-phosphate <=> UDP-alpha-D-galactose. UDP-glucose + alpha-D-Galactose 1-phosphate <=> D-Glucose 1-phosphate + UDP-alpha-D-galactose (R00955, EC 2.7.7.12). Catalysed by UDPglucose--hexose-1-phosphate uridylyltransferase: LOC100212486 (100212486).
UDP-glucose <=> UDP-alpha-D-galactose (R00291, EC 5.1.3.2). Catalysed by UDP-glucose 4-epimerase: LOC100197888 (100197888).
D-Glucosamine 6-phosphate => D-Fructose 6-phosphate. D-Glucosamine 6-phosphate + H2O <=> D-Fructose 6-phosphate + Ammonia (R00765, EC 3.5.99.6). Catalysed by glucosamine-6-phosphate deaminase: LOC100215470 (100215470).
UDP-N-acetyl-alpha-D-glucosamine => Chitin. UDP-N-acetyl-alpha-D-glucosamine + Chitin <=> UDP + Chitin (R02335, EC 2.4.1.16). Catalysed by chitin synthase: LOC100206524 (100206524), LOC100212386 (100212386).
Chitin => N-Acetyl-D-glucosamine. Chitin + H2O <=> N-Acetyl-D-glucosamine + Chitin (R01206, EC 3.2.1.14). Catalysed by chitinase: LOC100198091 (100198091), LOC100203513 (100203513), LOC100203647 (100203647), LOC100205437 (100205437), LOC100205642 (100205642), LOC100212823 (100212823), LOC100214339 (100214339), LOC100214393 (100214393), LOC100214923 (100214923), LOC100215226 (100215226), LOC100215890 (100215890), LOC105844664 (105844664); basic endochitinase B: LOC100214594 (100214594).
N-Acetyl-D-glucosamine 6-phosphate => D-Glucosamine 6-phosphate. N-Acetyl-D-glucosamine 6-phosphate + H2O <=> D-Glucosamine 6-phosphate + Acetate (R02059, EC 3.5.1.25). Catalysed by N-acetylglucosamine-6-phosphate deacetylase: LOC100199223 (100199223).
D-Glucosamine => D-Glucosamine 6-phosphate. ATP + D-Glucosamine <=> ADP + D-Glucosamine 6-phosphate (R01961, EC 2.7.1.1). Catalysed by hexokinase: LOC100212254.
Chitin => Chitobiose. Chitin + H2O <=> Chitobiose + Chitin (R02334, EC 3.2.1.14). Catalysed by chitinase: LOC100198091, LOC100203513, LOC100203647, LOC100205437, LOC100205642, LOC100212823, LOC100214339, LOC100214393, LOC100214923, LOC100215226, LOC100215890, LOC105844664; basic endochitinase B: LOC100214594.
Chitobiose => N-Acetyl-D-glucosamine. Chitobiose + H2O <=> 2 N-Acetyl-D-glucosamine (R00022, EC 3.2.1.52). Catalysed by hexosaminidase: LOC100201147 (100201147), LOC100205795 (100205795), LOC100207986 (100207986), LOC100213691 (100213691).
alpha-D-Glucose 6-phosphate <=> beta-D-Fructose 6-phosphate (R02740, EC 5.3.1.9). Catalysed by glucose-6-phosphate isomerase: LOC100210553 (100210553).
alpha-D-Glucose 6-phosphate <=> D-Fructose 6-phosphate (R13199, EC 5.3.1.9). Catalysed by glucose-6-phosphate isomerase: LOC100210553.
D-Fructose => D-Fructose 6-phosphate. ATP + D-Fructose <=> ADP + D-Fructose 6-phosphate (R00760, EC 2.7.1.1). Catalysed by hexokinase: LOC100212254.
N-Acetyl-D-galactosamine => N-Acetyl-alpha-D-galactosamine 1-phosphate. N-Acetyl-D-galactosamine + ATP <=> N-Acetyl-alpha-D-galactosamine 1-phosphate + ADP (R08967, EC 2.7.1.157). Catalysed by N-acetylgalactosamine kinase: LOC100201282 (100201282).

Compounds on the reference map, across all species:
UDP-glucose; D-Glucose; UDP-N-acetyl-alpha-D-glucosamine; UDP-alpha-D-galactose; D-Fructose 6-phosphate; D-Fructose; GDP-mannose; D-Glucose 1-phosphate; CMP-N-acetylneuraminate; N-Acetyl-D-glucosamine; D-Mannose; UDP-glucuronate; D-Xylose; UDP-D-xylose; D-Glucuronate; UDP-N-acetyl-D-galactosamine; D-Arabinose; L-Arabinose; alpha-D-Glucose; N-Acetylneuraminate; D-Mannose 6-phosphate; GDP-L-fucose; D-Glucosamine; D-Galacturonate; D-Glucosamine 6-phosphate; N-Acetyl-D-glucosamine 6-phosphate; GDP-glucose; alpha-D-Galactose 1-phosphate; Chitin; ADP-glucose; CDP-glucose; UDP-D-galacturonate; D-Mannose 1-phosphate; N-Acetyl-D-mannosamine; alpha-D-Glucose 6-phosphate; Pectin; Chitosan; UDP-L-arabinose; GDP-D-mannuronate; alpha-D-Galactose; Ferricytochrome b5; Ferrocytochrome b5; L-Fucose; UDP-N-acetylmuramate; N-Acetyl-D-galactosamine; UDP-N-acetyl-D-mannosamine; CDP-4-dehydro-6-deoxy-D-glucose; GDP-4-dehydro-6-deoxy-D-mannose; UDP-apiose; Chitobiose; CDP-abequose; UDP-L-rhamnose; GDP-L-galactose; 1,4-beta-D-Xylan; Arabinan; N-Acetylmuramate; GDP-6-deoxy-D-talose; L-Fucose 1-phosphate; GDP-6-deoxy-D-mannose; N-Glycoloyl-neuraminate; CDP-3,6-dideoxy-D-glucose; CDP-3,6-dideoxy-D-mannose; CMP-N-glycoloylneuraminate; UDP-alpha-D-galactofuranose; beta-L-Arabinose 1-phosphate; 1-Phospho-alpha-D-galacturonate; UDP-4-dehydro-6-deoxy-D-glucose; N-Acetyl-D-mannosamine 6-phosphate; CDP-4-dehydro-3,6-dideoxy-D-glucose; N-Acetyl-alpha-D-glucosamine 1-phosphate; UDP-N-acetyl-2-amino-2-deoxy-D-glucuronate; UDP-2-acetamido-4-dehydro-2,6-dideoxyglucose; UDP-2-acetamido-4-amino-2,4,6-trideoxy-alpha-D-glucose; UDP-N-acetyl-3-(1-carboxyvinyl)-D-glucosamine; D-Glucuronate 1-phosphate; D-Glucosaminide; alpha-D-Glucosamine 1-phosphate; UDP-N-acetyl-D-mannosaminouronate; N-Acetylneuraminate 9-phosphate; D-Galactosamine 6-phosphate; UDP-6-sulfoquinovose; UDP-N-acetyl-D-galactosaminuronic acid; GDP-L-gulose; UDP-L-Ara4N; UDP-L-Ara4FN; UDP-L-Ara4O; Undecaprenyl phosphate alpha-L-Ara4FN; Undecaprenyl phosphate alpha-L-Ara4N; alpha-D-Arabinopyranose 1-phosphate; N-Acetylmuramic acid 6-phosphate; GDP-D-arabinopyranose; CDP-4-dehydro-3,6-dideoxy-D-glucose epimer; CDP-ascarylose; UDP-4-keto-rhamnose; N-Acetyl-alpha-D-galactosamine 1-phosphate; UDP-L-arabinofuranose; UDP-2,3-diacetamido-2,3-dideoxy-alpha-D-glucuronate; UDP-2,3-diacetamido-2,3-dideoxy-alpha-D-mannuronate; 1,6-Anhydro-N-acetyl-beta-muramate; UDP-2-acetamido-2,6-dideoxy-beta-L-arabino-hexos-4-ulose; UDP-4-amino-4,6-dideoxy-N-acetyl-beta-L-altrosamine; UDP-2,4-bis(acetamido)-2,4,6-trideoxy-beta-L-altropyranose; 2,4-Bis(acetamido)-2,4,6-trideoxy-beta-L-altropyranose; Pseudaminic acid; CMP-pseudaminic acid; UDP-N,N'-diacetylbacillosamine; UDP-2-acetamido-3-amino-2,3-dideoxy-alpha-D-glucuronate; UDP-2-acetamido-2-deoxy-alpha-D-ribo-hex-3-uluronate; N,N'-Diacetyllegionaminate; CMP-N,N'-diacetyllegionaminate; 2,4-Diacetamido-2,4,6-trideoxy-D-mannopyranose; GDP-4-amino-4,6-dideoxy-alpha-D-mannose; GDP-4-acetamido-4,6-dideoxy-alpha-D-mannose; 3-Deoxy-D-glycero-D-galacto-non-2-ulopyranosonate; N-Acetylmuramic acid alpha-1-phosphate; 3-Deoxy-D-glycero-D-galacto-non-2-ulopyranosonate 9-phosphate; CMP-3-deoxy-D-glycero-D-galacto-non-2-ulopyranosonate; alpha-D-Galactosamine 1-phosphate; UDP-N-acetyl-alpha-D-xylosamine

Name of this pathway: Amino sugar and nucleotide sugar metabolism - Hydra vulgaris (swiftwater hydra)
KEGG pathway hmg00520
Class: Metabolism > Carbohydrate metabolism

Modules complete in this genome:
UDP-Glc biosynthesis, Glc => UDP-Glc (M00549)
UDP-GlcNAc biosynthesis, eukaryotes, Fru-6P => UDP-GlcNAc (M00892)
UDP-GlcNAc biosynthesis, GlcNAc => UDP-GlcNAc (M01003)
GDP-Man biosynthesis, Man => GDP-Man (M01015)
GDP-L-Fuc biosynthesis, L-Fuc => GDP-L-Fuc (M01001)
GDP-Man biosynthesis, Fru-6P => GDP-Man (M01000)

Related pathways:
Glycolysis / Gluconeogenesis; Pentose and glucuronate interconversions; Fructose and mannose metabolism; Galactose metabolism; Ascorbate and aldarate metabolism; Starch and sucrose metabolism; N-Glycan biosynthesis
